XYLT2: predicted functional interactions
Reactome functional interaction network. Organism: Homo sapiens.

- XYLT2 has a predicted functional interaction (classifier score) with XYLT1 (0.98).